Protein ubiquitination in Psilopogon haemacephalus

Class: Protein modification. Proteins placed by automatic annotation (unreviewed entries).

Member: small monomeric GTPase (EC 3.6.5.2). Genes: Rab40c (PSIHAE_R03983, A0A7K9CF01)
  GTP + H2O = GDP + phosphate + H(+) [RHEA:19669]
Member: non-specific serine/threonine protein kinase (EC 2.7.11.1). Genes: Dcaf1 (PSIHAE_R09074, A0A7K9CM25)
  L-threonyl-[protein] + ATP = O-phospho-L-threonyl-[protein] + ADP + H(+) [RHEA:46608]
  L-seryl-[protein] + ATP = O-phospho-L-seryl-[protein] + ADP + H(+) [RHEA:17989]
Other members. Genes: Rnf125 (PSIHAE_R14733, A0A7K9BJW9), Crbn (PSIHAE_R08630, A0A7K9BK29), Asb10 (PSIHAE_R12345, A0A7K9BK70), Asb9 (PSIHAE_R02127, A0A7K9BKE0), Asb5 (PSIHAE_R02370, A0A7K9BKU9), Cul1 (PSIHAE_R08580, A0A7K9BL76), Fbxo43 (PSIHAE_R13854, A0A7K9BLH2), Ubr1 (PSIHAE_R09922, A0A7K9BLI0), Rnf185 (PSIHAE_R06003, A0A7K9BLL2), Dtx3 (PSIHAE_R14752, A0A7K9BLV2), Rnf138 (PSIHAE_R04115, A0A7K9BMF1), Hectd1 (PSIHAE_R09568, A0A7K9BMI1), Uhrf1 (PSIHAE_R03720, A0A7K9BMT5), Klhl15 (PSIHAE_R14347, A0A7K9BMV8), Asb3 (PSIHAE_R03463, A0A7K9BMV9), Asb11 (PSIHAE_R02131, A0A7K9BMZ6), Asb15 (PSIHAE_R07887, A0A7K9BNH0), Trip12 (PSIHAE_R02178, A0A7K9BNL3), Rnf40 (PSIHAE_R05870, A0A7K9BPS4), Asb1 (PSIHAE_R05781, A0A7K9BQM2), Cbl (PSIHAE_R10925, A0A7K9BR83), Wsb1 (PSIHAE_R03312, A0A7K9BRN6), Rnf152 (PSIHAE_R03925, A0A7K9BS85), Rnf114 (PSIHAE_R00192, A0A7K9BSA1), Siah1 (PSIHAE_R12031, A0A7K9BT59), Rnf20 (PSIHAE_R05484, A0A7K9BTI1), Mib1 (PSIHAE_R13068, A0A7K9BU22), Tulp4 (PSIHAE_R01036, A0A7K9BUF3), Rnf146 (PSIHAE_R12971, A0A7K9BUT3), Socs4 (PSIHAE_R08343, A0A7K9BUU5), Siah2 (PSIHAE_R06092, A0A7K9BV09), Asb8 (PSIHAE_R14241, A0A7K9BVX4), Socs7 (PSIHAE_R05793, A0A7K9BW68), Traf6 (PSIHAE_R11355, A0A7K9BWA4), Fbxo5 (PSIHAE_R02373, A0A7K9BWD2), Uhrf2 (PSIHAE_R08706, A0A7K9BWY0), Spsb1 (PSIHAE_R05941, A0A7K9BY28), Ube4b (PSIHAE_R05912, A0A7K9BY61), Cul5 (PSIHAE_R04999, A0A7K9BYI8), Rad18 (PSIHAE_R05547, A0A7K9C077), Spop (PSIHAE_R01312, A0A7K9C083), Fbxo32 (PSIHAE_R09502, A0A7K9C0J8), Fbxo31 (PSIHAE_R09296, A0A7K9C102), Asb7 (PSIHAE_R13778, A0A7K9C1L6), Rnf2 (PSIHAE_R09770, A0A7K9C1N6), Rnf43 (PSIHAE_R01915, A0A7K9C226), Klhl21 (PSIHAE_R04746, A0A7K9C271), Uba6 (PSIHAE_R06059, A0A7K9C2L5), Kctd21 (PSIHAE_R05681, A0A7K9C2P1), Asb12 (PSIHAE_R03865, A0A7K9C3E3), Socs6 (PSIHAE_R04277, A0A7K9C5I0), Rnf166 (PSIHAE_R03803, A0A7K9C5J7), Dtx4 (PSIHAE_R00745, A0A7K9C7M0), Wsb2 (PSIHAE_R06815, A0A7K9C7Q3), Smurf1 (PSIHAE_R08951, A0A7K9C8W7), Mylip (PSIHAE_R06131, A0A7K9CA63), Rnf182_0 (PSIHAE_R01893, A0A7K9CA82), Socs5 (PSIHAE_R08433, A0A7K9CA85), Asb4 (PSIHAE_R03630, A0A7K9CAR1), Tiparp (PSIHAE_R08390, A0A7K9CAS9), Klhl36 (PSIHAE_R04900, A0A7K9CAY5), Sh3rf1 (PSIHAE_R08206, A0A7K9CC58), Socs3 (PSIHAE_R11739, A0A7K9CC95), Asb6 (PSIHAE_R06382, A0A7K9CCG9), Cul4b (PSIHAE_R13991, A0A7K9CCM1), Asb16 (PSIHAE_R14737, A0A7K9CCN8), Mkrn1_1 (PSIHAE_R10793, A0A7K9CCU0), Ube4a (PSIHAE_R13358, A0A7K9CD28), Znrf3 (PSIHAE_R09445, A0A7K9CD85), Ddb1 (PSIHAE_R05553, A0A7K9CDB8), Fbxo25 (PSIHAE_R12897, A0A7K9CDG4), Prpf19 (PSIHAE_R00710, A0A7K9CDK1), Anapc2 (PSIHAE_R14273, A0A7K9CED7), Anapc16 (PSIHAE_R12884, A0A7K9CEP1), Klhl22 (PSIHAE_R13344, A0A7K9CEV2), Rbck1 (PSIHAE_R14284, A0A7K9CF26), Klhl17 (PSIHAE_R07951, A0A7K9CF75), Fbxo45 (PSIHAE_R07387, A0A7K9CF95), Asb18 (PSIHAE_R02572, A0A7K9CFE5), Klhl25 (PSIHAE_R14033, A0A7K9CFT8), Neurl2 (PSIHAE_R11694, A0A7K9CHR1), Asb2 (PSIHAE_R04573, A0A7K9CHZ1), Cul4a (PSIHAE_R06338, A0A7K9CI27), Nedd4 (PSIHAE_R09427, A0A7K9CIA0), Cul2 (PSIHAE_R00236, A0A7K9CIJ8), Rnf182_1 (PSIHAE_R08872, A0A7K9CJ41), Mycbp2 (PSIHAE_R00804, A0A7K9CJD8), Ltn1_0 (PSIHAE_R12094, A0A7K9CK42), Ltn1_1 (PSIHAE_R12095, A0A7K9CK57), Asb13 (PSIHAE_R02823, A0A7K9CK88), Cish (PSIHAE_R09073, A0A7K9CKK6), Cul3 (PSIHAE_R10039, A0A7K9CKX2), Klhl3 (PSIHAE_R01639, A0A7K9CLT5), Siah3 (PSIHAE_R15379, A0A7K9CM39), Mib2 (PSIHAE_R13261, A0A7K9CMC0), Ifi35_1 (PSIHAE_R14931, A0A7K9CML4), Dtx3l (PSIHAE_R04548, A0A7K9CMN6), Cbll1 (PSIHAE_R03752, A0A7K9CMS8), Socs1_1 (PSIHAE_R04689, A0A7K9CMV4), Ubac1 (PSIHAE_R12211, A0A7K9CMX2), Dnah12 (PSIHAE_R04518, A0A7K9CP25)
